Carnitine biosynthesis in Rhizopogon vinicolor AM-OR11-026

Class: Amine and polyamine biosynthesis. Proteins placed by automatic annotation (unreviewed entries).

Member: trimethyllysine dioxygenase (EC 1.14.11.8). Genes: K503DRAFT_420807 (A0A1B7NAY3), K503DRAFT_797511 (A0A1B7NB28)
  N(6),N(6),N(6)-trimethyl-L-lysine + 2-oxoglutarate + O2 = (3S)-3-hydroxy-N(6),N(6),N(6)-trimethyl-L-lysine + succinate + CO2 [RHEA:14181]
